Thiamine metabolism in Pandoraea commovens
Subsystem of 2508289.5 (emmamglass/ProbioticsAndWomensHealth), a genome-scale metabolic model of Pandoraea commovens. It holds 10 reactions and 13 genes.
The model file names no subsystems; reactions are grouped by the subsystem or pathway that their identifiers have in BiGG, VMH, KEGG or MetaCyc, so a group may be only a fragment of its pathway.
The model names genes by KEGG entries, such as pdt:Prede_1751. These are probably homologs, not this organism's own genes.

reaction | equation | compartment | EC | gene rule | PMID
rxn28046_c: Hydroxymethylpyrimidine Kinase (Phosphorylating) | Toxopyrimidine + ATP <=> ADP + H+ + 4-Amino-5-phosphomethyl-2-methylpyrimidine | cytosol | 2.7.1.49 | pdt:Prede_1751 or pspu:NA29_17510 or pspu:NA29_00595 | -
rxn28109_c: Hydroxymethylpyrimidine Phosphokinase | 4-Amino-5-phosphomethyl-2-methylpyrimidine + ATP <=> 4-Amino-2-methyl-5-diphosphomethylpyrimidine + ADP | cytosol | 2.7.4.7 | pdt:Prede_1751 or pspu:NA29_17510 or pspu:NA29_00595 | -
rxn29006_c: Tmp-Ppase | H+ + 4-Methyl-5--2-phosphoethyl-thiazole + 4-Amino-2-methyl-5-diphosphomethylpyrimidine <=> PPi + Thiamine phosphate | cytosol | 2.5.1.3 | pspu:NA29_25740 or btei:WS51_02690 | -
rxn33098_c: Rxnqt-4191.D | Thiamine phosphate + H2O => Thiamin + Phosphate + H+ | cytosol | 3.1.3.-, 3.1.3.100, 3.1.3.2 | psuu:Psuf_007680 or pspu:NA29_19840 | -
rxn31790_c: Thiamin Diphosphate Phosphohydrolase | H2O + TPP <=> Phosphate + H+ + Thiamine phosphate | cytosol | 3.6.1.15 | psuu:Psuf_007680 or pspu:NA29_19840 | -
rxn01538_c: ATP:thiamine phosphotransferase | ADP + Thiamine phosphate => ATP + Thiamin | cytosol | 2.7.1.89 | kim:G3T16_15870 | -
rxn38718_c: ATP:thiamin-phosphate phosphotransferase | ATP + Thiamine phosphate => ADP + TPP | cytosol | 2.7.4.16 | pspu:NA29_01060 | -
rxn27845_c: 1-Deoxy-D-Xylulose-5-Phosphate Synthase | Pyruvate + H+ + Glyceraldehyde3-phosphate => CO2 + 1-deoxy-D-xylulose5-phosphate | cytosol | 2.2.1.7 | pspu:NA29_21005 or pspu:NA29_12170 | -
rxn07295_c: glycine oxidase | Glycine => Iminoglycine + 2 H+ | cytosol | 1.4.3.19 | pspu:NA29_02480 | -
rxn31983_c: Hydroxyethylthiazole Kinase | 4-Methyl-5--2-hydroxyethyl-thiazole + ATP <=> 4-Methyl-5--2-phosphoethyl-thiazole + ADP + H+ | cytosol | 2.7.1.50 | bmet:BMMGA3_07545 | -

Genes: pdt:Prede_1751, pspu:NA29_17510, pspu:NA29_00595, pspu:NA29_21005, pspu:NA29_12170, psuu:Psuf_007680, pspu:NA29_19840, kim:G3T16_15870, pspu:NA29_02480, bmet:BMMGA3_07545, pspu:NA29_01060, pspu:NA29_25740, btei:WS51_02690